# Arginine biosynthesis - Aphanizomenon flos-aquae
KEGG pathway aflo00220
Organism: Aphanizomenon flos-aquae (Prokaryotes > Bacteria > Cyanobacteriota > Aphanizomenon)
The steps and any description are KEGG's general ones. This genome's genes are matched to them by orthology.
Only part of this genome's gene assignments is listed here.
Class: Metabolism > Amino acid metabolism

Ornithine-ammonia cycle (module M00978, complete in this genome)
Step 1: Ammonia => L-Glutamine. ATP + L-Glutamate + Ammonia <=> ADP + Orthophosphate + L-Glutamine (R00253, EC 6.3.1.2). Catalysed by glutamine synthetase: glnA (HEQ12_11430).
Step 2: L-Glutamine => Carbamoyl phosphate. 2 ATP + L-Glutamine + HCO3- + H2O <=> 2 ADP + Orthophosphate + L-Glutamate + Carbamoyl phosphate (R00575, EC 6.3.5.5). Catalysed by carbamoyl-phosphate synthase large subunit: carB (HEQ12_15745); carbamoyl-phosphate synthase small subunit: carA (HEQ12_07495).
Step 3: Carbamoyl phosphate => L-Citrulline. Carbamoyl phosphate + L-Ornithine <=> Orthophosphate + L-Citrulline (R01398, EC 2.1.3.3). Catalysed by ornithine carbamoyltransferase: argF (HEQ12_04380).
Step 4: L-Citrulline => N-(L-Arginino)succinate. ATP + L-Citrulline + L-Aspartate <=> AMP + Diphosphate + N-(L-Arginino)succinate (R01954, EC 6.3.4.5). Catalysed by argininosuccinate synthase: HEQ12_14695.
Step 5: N-(L-Arginino)succinate => L-Arginine. N-(L-Arginino)succinate <=> Fumarate + L-Arginine (R01086, EC 4.3.2.1). Catalysed by argininosuccinate lyase: argH (HEQ12_10535).
Step 6: L-Arginine => CO2 + Ammonia. L-Arginine + 2 H2O <=> L-Ornithine + CO2 + 2 Ammonia (R13308, EC 3.5.3.27). Catalysed by arginine dihydrolase / ornithine cyclodeaminase: HEQ12_00640.

Ornithine biosynthesis, glutamate => ornithine (module M00028, complete in this genome)
Step 1: L-Glutamate => N-Acetyl-L-glutamate. Acetyl-CoA + L-Glutamate <=> CoA + N-Acetyl-L-glutamate (R00259, EC 2.3.1.1). Catalysed by glutamate N-acetyltransferase / amino-acid N-acetyltransferase: argJ (HEQ12_19230).
Step 2: N-Acetyl-L-glutamate => N-Acetyl-L-glutamate 5-phosphate. ATP + N-Acetyl-L-glutamate <=> ADP + N-Acetyl-L-glutamate 5-phosphate (R02649, EC 2.7.2.8). Catalysed by acetylglutamate kinase: argB (HEQ12_18795).
Step 3: N-Acetyl-L-glutamate 5-phosphate => N-Acetyl-L-glutamate 5-semialdehyde. N-Acetyl-L-glutamate 5-semialdehyde + Orthophosphate + NADP+ <=> N-Acetyl-L-glutamate 5-phosphate + NADPH + H+ (R03443, EC 1.2.1.38). Catalysed by N-acetyl-gamma-glutamyl-phosphate reductase: HEQ12_06405.
Step 4: N-Acetyl-L-glutamate 5-semialdehyde => N-Acetylornithine. N-Acetylornithine + 2-Oxoglutarate <=> N-Acetyl-L-glutamate 5-semialdehyde + L-Glutamate (R02283, EC 2.6.1.11). Catalysed by acetylornithine/N-succinyldiaminopimelate aminotransferase: HEQ12_03455.
Step 5: N-Acetylornithine <=> L-Ornithine. N-Acetylornithine + L-Glutamate <=> L-Ornithine + N-Acetyl-L-glutamate (R02282, EC 2.3.1.35). Catalysed by glutamate N-acetyltransferase / amino-acid N-acetyltransferase: argJ.

Further reactions
L-Glutamate <=> Ammonia. L-Glutamate + NAD+ + H2O <=> 2-Oxoglutarate + Ammonia + NADH + H+ (R00243, EC 1.4.1.3). Catalysed by glutamate dehydrogenase (NAD(P)+): HEQ12_00805.
L-Glutamate <=> Ammonia. L-Glutamate + NADP+ + H2O <=> 2-Oxoglutarate + Ammonia + NADPH + H+ (R00248, EC 1.4.1.3). Catalysed by glutamate dehydrogenase (NAD(P)+): HEQ12_00805.
L-Glutamine => Ammonia. L-Glutamine + H2O <=> L-Glutamate + Ammonia (R00256, EC 3.5.1.2, 6.3.5.5). Catalysed by glutaminase: HEQ12_07050; carbamoyl-phosphate synthase large subunit: carB; carbamoyl-phosphate synthase small subunit: carA; phosphoribosylformylglycinamidine synthase subunit PurQ / glutaminase: purQ (HEQ12_10275).
Urea => Ammonia + HCO3-. Urea + 2 H2O <=> HCO3- + 2 Ammonia (R13420, EC 3.5.1.5). Catalysed by urease subunit alpha: ureC (HEQ12_16260); urease subunit beta: HEQ12_16255; urease subunit gamma: ureA (HEQ12_16250).
2-Oxoglutarate => L-Glutamate. L-Aspartate + 2-Oxoglutarate <=> Oxaloacetate + L-Glutamate (R00355, EC 2.6.1.1). Catalysed by aspartate aminotransferase: HEQ12_02665.

Modules complete in this genome
Ornithine biosynthesis, glutamate => ornithine (M00028)
Arginine biosynthesis, ornithine => arginine (M00844)
Ornithine-ammonia cycle (M00978)
